One subsystem of 9823 (GEMsforTrophicLevels), a genome-scale metabolic model of Sus scrofa: 39 reactions and 37 genes.

1. HMR_3822, EC 1.5.1.12
   1-pyrroline-5-carboxylate + 2 H2O + NAD+ -> glutamate + H+ + NADH  (mitochondria)
   Genes: ALDH4A1

2. HMR_3802, EC 1.4.1.3
   AKG + 2 H+ + NADH + NH3 <-> glutamate + H2O + NAD+  (mitochondria)
   Genes: ENSSSCG00000042553
   Evidence: PMID 11254391, 3377777

3. HMR_3804, EC 1.4.1.3
   AKG + 2 H+ + NADPH + NH3 <-> glutamate + H2O + NADP+  (mitochondria)
   Genes: ENSSSCG00000042553
   Evidence: PMID 11254391, 3377777

4. HMR_3827, EC 2.6.1.1
   AKG + aspartate <-> glutamate + OAA  (mitochondria)
   Genes: GOT2
   Evidence: PMID 3207426, 7499788, 7719646

5. HMR_4109, EC 2.6.1.2
   AKG + alanine <-> glutamate + pyruvate  (mitochondria)
   Genes: GPT2
   Evidence: PMID 15663181, 2088925, 454616

6. HMR_4693, EC 2.6.1.19
   4-aminobutyrate + AKG <-> glutamate + succinate semialdehyde  (mitochondria)
   Genes: ABAT

7. HMR_4285, EC 1.2.1.24, 1.2.1.16
   H2O + NAD+ + succinate semialdehyde -> 2 H+ + NADH + succinate  (mitochondria)
   Genes: ALDH5A1 or KIAA0319
   Evidence: PMID 3190233, 656447, 7616245, 7814412

8. Formation of 4-Hydroxy-Butyrate, EC 2.3.1.9
   H+ + NADH + succinate semialdehyde -> NAD+ + 4-Hydroxy-Butyrate  (mitochondria)
   Evidence: PMID 9553943, 3126356

9. HMR_4197, EC 2.6.1.15, 2.6.1.63
   glutamine + pyruvate -> 2-oxoglutaramate + alanine  (mitochondria)
   Genes: KYAT3 or AADAT
   Evidence: PMID 12850267, 1296212, 3003500, 4762917, 4797019, 4822504, 5059882

10. HMR_4115, EC 3.5.1.3
   2-oxoglutaramate + H2O -> AKG + H+ + NH3  (mitochondria)
   Genes: NIT2
   Evidence: PMID 3003502, 319948, 4436326, 5114531, 894284

11. HMR_3865, EC 2.6.1.1, 2.6.1.7
   3-sulfinoalanine + AKG + H+ -> 3-sulfinylpyruvic acid + glutamate  (mitochondria)
   Genes: GOT2

12. HMR_6780, EC 2.6.1.5, 2.6.1.57, 2.6.1.1
   AKG + tyrosine -> 4-hydroxyphenylpyruvate + glutamate  (mitochondria)
   Genes: TAT or GOT2

13. HMR_3870, EC 1.8.1.7
   GSSG + H+ + NADPH -> 2 GSH + NADP+  (mitochondria)
   Genes: GSR
   Evidence: PMID 10708558, 10781871, 1154381, 12821209, 237922, 3003504, 31912, 4380255, 6170346, 8981046, 9621574

14. HMR_3873, EC 6.3.4.16
   2 ATP + CO2 + H2O + NH3 -> 2 ADP + carbamoyl-phosphate + 2 H+ + Pi  (mitochondria)
   Genes: CPS1
   Evidence: PMID 15897806, 175068, 2893372, 3886433, 4347313, 7248316

15. HMR_8654, EC 6.3.4.16
   2 ATP + HCO3- + NH3 -> 2 ADP + carbamoyl-phosphate + H+ + Pi  (mitochondria)
   Genes: CPS1

16. HMR_3892, EC 3.5.1.2, 3.5.1.38
   glutamine + H2O -> glutamate + H+ + NH3  (mitochondria)
   Genes: GLS
   Evidence: PMID 11015561, 11130979, 17267261, 6704422

17. HMR_4118, EC 1.8.1.7
   GSSG + H+ + NADPH -> 2 GSH + NADP+  (cytosol)
   Genes: GSR
   Evidence: PMID 10708558, 10781871, 1154381, 12821209, 237922, 3003504, 31912, 4380255, 6170346, 8981046, 9621574

18. HMR_6972, EC 2.3.2.4
   5-oxoproline + GSH <-> gamma-glutamylglutathione  (cytosol)
   Genes: GGACT or GGCT
   Evidence: PMID 2570694, 6150932

19. HMR_6968, EC 2.3.1.1
   CoA + H+ + N-acetyl-L-asparagine <-> acetyl-CoA + asparagine  (mitochondria)
   Genes: NAGS
   Evidence: PMID 12594532, 12459178

20. HMR_8626
   acetyl-CoA + aspartate -> CoA + H+ + N-acetyl-L-aspartate  (mitochondria)
   Genes: ASPNAT

21. HMR_3862, EC 3.4.19.5
   asparagine + H2O -> aspartate + H+ + NH3  (mitochondria)
   Genes: ASRGL1 or ASPG

22. HMR_6969, EC 3.5.1.15
   H2O + N-acetyl-L-asparagine <-> acetate + asparagine  (cytosol)
   Genes: ASPA
   Evidence: PMID 10837925, 8252036

23. HMR_4172, EC 3.5.1.1, 3.5.1.38
   asparagine + H2O -> aspartate + H+ + NH3  (cytosol)
   Genes: ASRGL1 or ASPG
   Evidence: PMID 4311065, 4894450

24. HMR_3811, EC 6.3.4.5
   aspartate + ATP + citrulline -> AMP + argininosuccinate + H+ + PPi  (cytosol)
   Genes: ASS1
   Evidence: PMID 12055339, 518841, 6194510, 650761, 652976, 7776957

25. HMR_3813, EC 4.3.2.1
   arginine + fumarate <-> argininosuccinate  (cytosol)
   Genes: ASL or CRCP
   Evidence: PMID 11092456, 12055339

26. HMR_3829, EC 2.6.1.1
   AKG + aspartate <-> glutamate + OAA  (cytosol)
   Genes: GOT1 or GOT1L1
   Evidence: PMID 3207426, 7499788, 7719646

27. HMR_3890, EC 6.3.1.2
   ATP + glutamate + NH3 -> ADP + glutamine + Pi  (cytosol)
   Genes: LGSN or GLUL
   Evidence: PMID 11080211, 1356223, 14583610, 16213501, 7595668, 8838581, 9053810

28. HMR_9802, EC 3.5.1.2, 3.5.1.38
   glutamine + H2O -> glutamate + H+ + NH3  (cytosol)
   Genes: GLS2
   Evidence: PMID 11015561, 11130979, 17267261, 6704422

29. HMR_3899, EC 2.6.1.2
   AKG + alanine <-> glutamate + pyruvate  (cytosol)
   Genes: GPT
   Evidence: PMID 15663181, 2088925, 454616

30. HMR_4690, EC 4.1.1.15
   glutamate + H+ -> 4-aminobutyrate + CO2  (cytosol)
   Genes: GAD2 or GAD1

31. HMR_6970, EC 2.6.1.2
   (S)-2-aminobutanoate + AKG <-> 2-oxobutyrate + glutamate  (cytosol)
   Genes: GPT
   Evidence: PMID 6820415

32. HMR_4196, EC 2.6.1.15, 2.6.1.63
   glutamine + pyruvate -> 2-oxoglutaramate + alanine  (cytosol)
   Genes: KYAT1
   Evidence: PMID 12850267, 1296212, 3003500, 4762917, 4797019, 4822504, 5059882

33. HMR_4114, EC 3.5.1.3
   2-oxoglutaramate + H2O -> AKG + H+ + NH3  (cytosol)
   Genes: NIT2
   Evidence: PMID 3003502, 319948, 4436326, 5114531, 894284

34. HMR_7642
   D-alanine <-> alanine  (cytosol)
   Genes: PLPBP

35. HMR_3903, EC 6.3.5.4
   aspartate + ATP + glutamine + H2O -> AMP + asparagine + glutamate + H+ + PPi  (cytosol)
   Genes: ASNS
   Evidence: PMID 4216348

36. HMR_3831, EC 4.3.1.1
   aspartate -> fumarate + H+ + NH3  (cytosol)
   Genes: FH

37. HMR_6971, EC 2.3.2.4
   (S)-2-aminobutanoate + 5-oxoproline <-> gamma-L-glutamyl-L-alpha-aminobutyrate  (cytosol)
   Genes: GGACT or GGCT
   Evidence: PMID 2570694, 6150932

38. HMR_7641, EC 1.4.3.1
   D-aspartate + H2O + O2 -> H+ + H2O2 + NH3 + OAA  (peroxisome)
   Genes: DDO

39. HMR_8628, EC 3.5.1.15
   H2O + N-acetyl-L-aspartate -> acetate + aspartate  (cytosol)
   Genes: ASPA

Genes: ENSSSCG00000042553, ASS1, ASL, CRCP, ALDH4A1, GOT2, GOT1, GOT1L1, FH, ASRGL1, ASPG, GSR, CPS1, LGSN, GLUL, GLS, GLS2, GPT, ASNS, GPT2, NIT2, KYAT1, KYAT3, AADAT, GAD2, GAD1, ABAT, TAT, NAGS, ASPA, GGACT, GGCT, DDO, PLPBP, ASPNAT, ALDH5A1, KIAA0319

Subsystem: Alanine, aspartate and glutamate metabolism